Organism: Neophocaena asiaeorientalis asiaeorientalis. Proteins placed by automatic annotation (unreviewed entries).

Member: [heparan sulfate]-glucosamine N-sulfotransferase (EC 2.8.2.8). Genes: NDST1 (A0A341ABE5)
  alpha-D-glucosaminyl-[heparan sulfate](n) + 3'-phosphoadenylyl sulfate = N-sulfo-alpha-D-glucosaminyl-[heparan sulfate](n) + adenosine 3',5'-bisphosphate + 2 H(+) [RHEA:21980]
Member: protein xylosyltransferase (EC 2.4.2.26). Genes: XYLT2 (A0A341BC06), XYLT1 (A0A341BD43)
  L-seryl-[protein] + UDP-alpha-D-xylose = 3-O-(beta-D-xylosyl)-L-seryl-[protein] + UDP + H(+) [RHEA:50192]
Other members. Genes: NDST2 (A0A341B0W7), LOC112399504 (A0A341BE20), LOC112403736 (A0A341BWQ2)

Pathway: heparan sulfate biosynthesis (glycan metabolism) in Neophocaena asiaeorientalis asiaeorientalis.
